Organism: Daucus carota
Source: MapMan bin assignment (PLAZA 5.0)

Large component ECR1 (2):
DCAR_024593, DCAR_027166

Small component AXR1/AXL (1):
DCAR_019274

MapMan bin: Protein homeostasis > ubiquitin-proteasome system > ubiquitin-fold protein conjugation > RUB/NEDD8 conjugation (neddylation) > RUB activating E1 heterodimer
Identifier: 19.2.2.3.2
Parent bin: Protein homeostasis > ubiquitin-proteasome system > ubiquitin-fold protein conjugation > RUB/NEDD8 conjugation (neddylation)
Child terms with annotated genes: Protein homeostasis > ubiquitin-proteasome system > ubiquitin-fold protein conjugation > RUB/NEDD8 conjugation (neddylation) > RUB activating E1 heterodimer > large component ECR1 (2); Protein homeostasis > ubiquitin-proteasome system > ubiquitin-fold protein conjugation > RUB/NEDD8 conjugation (neddylation) > RUB activating E1 heterodimer > small component AXR1/AXL (1)
